One subsystem of EMBL GEMs Amycolatopsis rubida DSM 44637, a genome-scale metabolic model of Amycolatopsis rubida DSM 44637: 18 reactions and 8 genes.
The model file names no subsystems; reactions are grouped by the subsystem or pathway that their identifiers have in BiGG, VMH, KEGG or MetaCyc, so a group may be only a fragment of its pathway.

reaction | equation | compartment | EC | gene rule | PMID
Catechol 2 3 dioxygenase | O2 + Catechol -> 2-Hydroxymuconate semialdehyde | cytosol | 1.13.11.2 | WP_093572890.1 | -
2 Hydroxymuconate semialdehyde | H2O + NAD+ + 2-Hydroxymuconate semialdehyde -> 3 H+ + NADH + 2-Hydroxymuconate | cytosol | 1.2.1.85 | WP_093577124.1 | -
4 oxalocrotonate tautomerase | 2-Hydroxymuconate <-> 4-oxalocrotonate | cytosol | 5.3.2.6 | - | -
4 oxalocrotonate decarboxylase | H+ + 4-oxalocrotonate -> CO2 + 2-Oxopent-4-enoate | cytosol | - | WP_093573448.1 | -
2 hydroxymuconic semi aldehyde | H2O + 2-Hydroxymuconate semialdehyde -> Formate + 2 H+ + 2-Oxopent-4-enoate | cytosol | 3.7.1.9 | WP_093576731.1 | -
Toluene monooxygenase  pWW0 | H+ + NADH + O2 + P-methyltoluene -> H2O + NAD+ + 4-methylbenzyl alcohol | cytosol | 1.14.13.- | - | -
Benzyl alcohol dehydrogenase | NAD+ + 4-methylbenzyl alcohol -> H+ + NADH + P-methylbenzaldehyde | cytosol | 1.1.1.90 | - | -
Benzaldehyde dehydrogenase | H2O + NAD+ + P-methylbenzaldehyde -> 2 H+ + NADH + P-toluate | cytosol | 1.2.1.28, 1.2.1.3, 1.2.1.7 | WP_093572865.1 | -
Benzoate 1 2 dioxygenase | H+ + NADH + O2 + P-toluate -> NAD+ + Cis-1,2-Dihydroxy-4-methylcyclohexa-3,5-diene-1-carboxylate | cytosol | 1.14.12.- | WP_093572761.1 and WP_093577140.1 | -
1 2 dihydrodihydroxybenzoate dehydrogenase | NAD+ + Cis-1,2-Dihydroxy-4-methylcyclohexa-3,5-diene-1-carboxylate -> CO2 + NADH + 4-Methylcatechol | cytosol | 1.3.1.67 | - | -
Catechol 2 3 dioxygenase | O2 + 4-Methylcatechol -> H+ + 2-Hydroxy-5-methyl-cis,cis-muconic semialdehyde | cytosol | 1.13.11.2 | WP_093572890.1 | -
2 Hydroxymuconate semialdehyde | H2O + NAD+ + 2-Hydroxy-5-methyl-cis,cis-muconic semialdehyde -> 2 H+ + NADH + 2-Hydroxy-5-methyl-cis,cis-muconate | cytosol | 1.2.1.85 | WP_093577124.1 | -
4 oxalocrotonate tautomerase  pXylene | 2-Hydroxy-5-methyl-cis,cis-muconate <-> 2-oxo-5-methyl-cis-muconate | cytosol | 5.3.2.6 | - | -
4 oxalocrotonate decarboxylase p xylene | H+ + 2-oxo-5-methyl-cis-muconate -> CO2 + 2-Hydroxy-cis-hex-2,4-dienoate | cytosol | 4.1.1.77 | WP_093573448.1 | -
2 oxopent 4 enoate hydratase p xylene | H2O + 2-Hydroxy-cis-hex-2,4-dienoate -> 4-Hydroxy-2-oxohexanoic acid | cytosol | 4.2.1.132 | WP_067576704.1 | -
4-hydroxy-2-oxopentanoate aldolase(p-xylene) | 4-Hydroxy-2-oxohexanoic acid -> Propanal + Pyruvate | cytosol | 4.1.3.43 | - | -
2 hydroxymuconic semi aldehyde  p xylene | H2O + 2-Hydroxy-5-methyl-cis,cis-muconic semialdehyde -> Formate + H+ + 2-Hydroxy-cis-hex-2,4-dienoate | cytosol | 3.7.1.9 | WP_093576731.1 | -
Toluene monooxygenase  pWW0 | H+ + NADH + O2 + Toluene -> H2O + NAD+ + Benzyl alcohol | cytosol | 1.14.13, 1.14.13. | - | -

Subsystem: Aromatic Compounds Degradation, Toluene Pathway